EMBL GEMs Jannaschia seosinensis CECT 7799: Nucleotide Metabolism
Organism: Jannaschia seosinensis CECT 7799
3 reactions and 3 genes.
The model file names no subsystems; reactions are grouped by the subsystem or pathway that their identifiers have in BiGG, VMH, KEGG or MetaCyc, so a group may be only a fragment of its pathway.

reaction | equation | compartment | EC | gene rule | PMID
Adenylate kinase (Inorganic triphosphate) | AMP + Inorganic triphosphate ⇌ ADP + Diphosphate | cytosol | 2.7.4.3 | WP_055664964.1 | -
CTP synthase  NH3 | ATP + Ammonium + UTP → ADP + CTP + 2 H+ + Phosphate | cytosol | 6.3.4.2 | WP_055664641.1 | -
5-Methylcytosine aminohydrolase | H+ + H2O + 5-Methylcytosine ⇌ Ammonium + Thymine | cytosol | 3.5.4.1 | WP_083480628.1 | -